Organism: Terfezia boudieri ATCC MYA-4762. Proteins placed by automatic annotation (unreviewed entries).

Sub-pathway: acetoacetate and fumarate from L-phenylalanine
Step 6 of 6: fumarylacetoacetase (EC 3.7.1.2). Genes: L211DRAFT_871806 (A0A3N4L9N8)
  4-fumarylacetoacetate + H2O = acetoacetate + fumarate + H(+) [RHEA:10244]

Not placed at a step:
Other members. Genes: L211DRAFT_788620 (A0A3N4LHY7), L211DRAFT_857851 (A0A3N4LJW8)

Pathway: L-phenylalanine degradation (amino-acid degradation) in Terfezia boudieri ATCC MYA-4762.
